L-threonine biosynthesis in Halorubrum californiense DSM 19288

Class: Amino-acid biosynthesis. Proteins placed by automatic annotation (unreviewed entries).

Sub-pathway: L-threonine from L-aspartate
Step 1 of 5: aspartate kinase (EC 2.7.2.4). Genes: C463_13694 (M0E2X8)
  L-aspartate + ATP = 4-phospho-L-aspartate + ADP [RHEA:23776]
Step 4 of 5: homoserine kinase (EC 2.7.1.39). Genes: thrB (C463_06172, M0ED70)
  L-homoserine + ATP = O-phospho-L-homoserine + ADP + H(+) [RHEA:13985]

Not placed at a step:
Other members. Genes: C463_13839 (M0E0N0), C463_13154 (M0E4A6)
